Protein biosynthesis > ribosome biogenesis > large ribosomal subunit (LSU) > LSU processome > 60S ribosomal subunit cytoplasmic maturation > maturation factor (Sdo1)
Oryza brachyantha, MapMan bin assignment (PLAZA 5.0)

Identifier: 17.1.2.2.3.5
Parent bin: Protein biosynthesis > ribosome biogenesis > large ribosomal subunit (LSU) > LSU processome > 60S ribosomal subunit cytoplasmic maturation

Genes assigned to this bin (1):
- LOC102701424 (ribosome maturation protein SBDS)
